A KEGG organism pathway
Organism: Rhizobium brockwellii (Prokaryotes > Bacteria > Alphaproteobacteria > Rhizobium) (part 2 of 2)
Genes are placed on KEGG's reference pathway by orthology. The organism may not use every step.

Genes
- RLCC275e_30795: extracellular solute-binding protein [K10188]
- RLCC275e_30800: sugar ABC transporter permease [K10189]
- RLCC275e_30805: carbohydrate ABC transporter permease [K10190]
- ugpC (RLCC275e_30810): sn-glycerol-3-phosphate ABC transporter ATP-binding protein UgpC [K10191]
- RLCC275e_19225: sugar ABC transporter substrate-binding protein [K10227]
- RLCC275e_19220: sugar ABC transporter permease [K10228]
- RLCC275e_19215: carbohydrate ABC transporter permease [K10229]
- RLCC275e_01835: carbohydrate ABC transporter substrate-binding protein [K10232]
- RLCC275e_26875: extracellular solute-binding protein [K10232]
- RLCC275e_01840: sugar ABC transporter permease [K10233]
- RLCC275e_01845: carbohydrate ABC transporter permease [K10234]
- RLCC275e_26885: carbohydrate ABC transporter permease [K10234]
- ugpC (RLCC275e_01855): sn-glycerol-3-phosphate ABC transporter ATP-binding protein UgpC [K10235]
- RLCC275e_09625: carbohydrate ABC transporter substrate-binding protein [K17241]
- RLCC275e_14630: extracellular solute-binding protein [K17241]
- RLCC275e_27875: carbohydrate ABC transporter substrate-binding protein [K17241]
- RLCC275e_09630: sugar ABC transporter permease [K17242]
- RLCC275e_14625: sugar ABC transporter permease [K17242]
- RLCC275e_27900: sugar ABC transporter permease [K17242]
- RLCC275e_09635: carbohydrate ABC transporter permease [K17243]
- RLCC275e_14620: carbohydrate ABC transporter permease [K17243]
- RLCC275e_27905: carbohydrate ABC transporter permease [K17243]
- RLCC275e_16420: sugar ABC transporter substrate-binding protein [K10546]
- RLCC275e_16410: sugar ABC transporter permease [K10547]
- RLCC275e_16415: sugar ABC transporter ATP-binding protein [K10548; EC 7.5.2.-]
- RLCC275e_11235: MCE family protein [K02067]
- RLCC275e_11245: MlaE family lipid ABC transporter permease subunit [K02066]
- RLCC275e_11240: ABC transporter ATP-binding protein [K02065]
- RLCC275e_09765: BMP family ABC transporter substrate-binding protein [K07335]
- RLCC275e_22915: BMP family ABC transporter substrate-binding protein [K07335]
- RLCC275e_24950: BMP family protein [K07335]
- RLCC275e_31135: BMP family ABC transporter substrate-binding protein [K07335]
- RLCC275e_32300: BMP family ABC transporter substrate-binding protein [K07335]
- RLCC275e_32355: BMP family ABC transporter substrate-binding protein [K07335]
- RLCC275e_09755: ABC transporter permease [K23535]
- RLCC275e_22925: ABC transporter permease [K23535]
- RLCC275e_24940: ABC transporter permease [K23535]
- RLCC275e_31120: ABC transporter permease [K23535]
- RLCC275e_32310: ABC transporter permease [K23535]
- RLCC275e_32360: ABC transporter permease [K23535]
- RLCC275e_09760: ABC transporter permease [K23536]
- RLCC275e_22930: ABC transporter permease [K23536]
- RLCC275e_24935: ABC transporter permease [K23536]
- RLCC275e_31115: ABC transporter permease [K23536]
- RLCC275e_32315: ABC transporter permease [K23536]
- RLCC275e_32365: ABC transporter permease [K23536]
- RLCC275e_09750: ABC transporter ATP-binding protein [K23537]
- RLCC275e_22920: ABC transporter ATP-binding protein [K23537]
- RLCC275e_24945: ABC transporter ATP-binding protein [K23537]
- RLCC275e_31125: ABC transporter ATP-binding protein [K23537]
- RLCC275e_32305: ABC transporter ATP-binding protein [K23537]
- RLCC275e_32385: ABC transporter ATP-binding protein [K23537]
- RLCC275e_07600: carbohydrate ABC transporter substrate-binding protein [K17315]
- RLCC275e_11930: carbohydrate ABC transporter substrate-binding protein [K17315]
- RLCC275e_19405: carbohydrate ABC transporter substrate-binding protein [K17315]
- RLCC275e_25565: carbohydrate ABC transporter substrate-binding protein [K17315]
- RLCC275e_32855: carbohydrate ABC transporter substrate-binding protein [K17315]
- RLCC275e_07605: sugar ABC transporter permease [K17316]
- RLCC275e_11925: sugar ABC transporter permease [K17316]
- RLCC275e_19400: sugar ABC transporter permease [K17316]
- RLCC275e_25560: sugar ABC transporter permease [K17316]
- RLCC275e_32860: sugar ABC transporter permease [K17316]
- RLCC275e_07610: carbohydrate ABC transporter permease [K17317]
- RLCC275e_11920: carbohydrate ABC transporter permease [K17317]
- RLCC275e_19395: carbohydrate ABC transporter permease [K17317]
- RLCC275e_25555: carbohydrate ABC transporter permease [K17317]
- RLCC275e_32865: carbohydrate ABC transporter permease [K17317]
- RLCC275e_00695: ABC transporter substrate-binding protein [K10439]
- RLCC275e_02600: sugar ABC transporter substrate-binding protein [K10439]
- RLCC275e_03455: substrate-binding domain-containing protein [K10439]
- RLCC275e_10090: substrate-binding domain-containing protein [K10439]
- RLCC275e_11540: sugar ABC transporter substrate-binding protein [K10439]
- RLCC275e_17580: sugar ABC transporter substrate-binding protein [K10439]
- RLCC275e_18970: ABC transporter substrate-binding protein [K10439]
- RLCC275e_23570: sugar ABC transporter substrate-binding protein [K10439]
- RLCC275e_24665: ABC transporter substrate-binding protein [K10439]
- RLCC275e_26105: sugar ABC transporter substrate-binding protein [K10439]
- RLCC275e_28155: sugar ABC transporter substrate-binding protein [K10439]
- RLCC275e_30660: sugar ABC transporter substrate-binding protein [K10439]
- RLCC275e_31020: sugar ABC transporter substrate-binding protein [K10439]
- RLCC275e_31615: sugar ABC transporter substrate-binding protein [K10439]
- RLCC275e_32595: substrate-binding domain-containing protein [K10439]
- RLCC275e_32720: ABC transporter substrate-binding protein [K10439]
- RLCC275e_00685: ABC transporter permease [K10440]
- RLCC275e_02590: ABC transporter permease [K10440]
- RLCC275e_03450: ABC transporter permease [K10440]
- RLCC275e_10100: ABC transporter permease [K10440]
- RLCC275e_11535: ABC transporter permease [K10440]
- RLCC275e_17595: ABC transporter permease [K10440]
- RLCC275e_18975: ABC transporter permease [K10440]
- RLCC275e_23580: ABC transporter permease [K10440]
- RLCC275e_24675: ABC transporter permease [K10440]
- RLCC275e_24680: ABC transporter permease [K10440]
- RLCC275e_26095: ABC transporter permease [K10440]
- RLCC275e_28165: ABC transporter permease [K10440]
- RLCC275e_30670: ABC transporter permease [K10440]
- RLCC275e_31030: ABC transporter permease [K10440]
- RLCC275e_31625: ABC transporter permease [K10440]
- RLCC275e_31630: ABC transporter permease [K10440]
- RLCC275e_32590: ABC transporter permease [K10440]
- RLCC275e_32730: ABC transporter permease [K10440]
- RLCC275e_32735: ABC transporter permease [K10440]
- RLCC275e_00690: sugar ABC transporter ATP-binding protein [K10441; EC 7.5.2.7]
- RLCC275e_02595: sugar ABC transporter ATP-binding protein [K10441; EC 7.5.2.7]
- RLCC275e_03445: sugar ABC transporter ATP-binding protein [K10441; EC 7.5.2.7]
- RLCC275e_10095: sugar ABC transporter ATP-binding protein [K10441; EC 7.5.2.7]
- RLCC275e_11545: sugar ABC transporter ATP-binding protein [K10441; EC 7.5.2.7]
- RLCC275e_18980: sugar ABC transporter ATP-binding protein [K10441; EC 7.5.2.7]
- RLCC275e_23575: sugar ABC transporter ATP-binding protein [K10441; EC 7.5.2.7]
- RLCC275e_24670: sugar ABC transporter ATP-binding protein [K10441; EC 7.5.2.7]
- RLCC275e_26100: sugar ABC transporter ATP-binding protein [K10441; EC 7.5.2.7]
- RLCC275e_28160: sugar ABC transporter ATP-binding protein [K10441; EC 7.5.2.7]
- RLCC275e_30665: sugar ABC transporter ATP-binding protein [K10441; EC 7.5.2.7]
- RLCC275e_31025: sugar ABC transporter ATP-binding protein [K10441; EC 7.5.2.7]
- RLCC275e_31620: sugar ABC transporter ATP-binding protein [K10441; EC 7.5.2.7]
- RLCC275e_32585: sugar ABC transporter ATP-binding protein [K10441; EC 7.5.2.7]
- RLCC275e_32725: sugar ABC transporter ATP-binding protein [K10441; EC 7.5.2.7]
- RLCC275e_19290: arabinose ABC transporter substrate-binding protein [K10537]
- araH (RLCC275e_19280): L-arabinose ABC transporter permease AraH [K10538]
- araG (RLCC275e_19285): L-arabinose ABC transporter ATP-binding protein AraG [K10539; EC 7.5.2.12]
- RLCC275e_09770: ABC transporter substrate-binding protein [K23508]
- RLCC275e_09780: ABC transporter permease [K23509]
- yjfF (RLCC275e_09785): sugar ABC transporter permease YjfF [K23509]
- RLCC275e_09775: sugar ABC transporter ATP-binding protein [K10820; EC 7.5.2.9]
- xylF (RLCC275e_16450): D-xylose ABC transporter substrate-binding protein [K10543]
- RLCC275e_33005: sugar ABC transporter substrate-binding protein [K10543]
- RLCC275e_16455: sugar ABC transporter permease [K10544]
- RLCC275e_32995: sugar ABC transporter permease [K10544]
- RLCC275e_16460: sugar ABC transporter ATP-binding protein [K10545; EC 7.5.2.10]
- RLCC275e_33000: sugar ABC transporter ATP-binding protein [K10545; EC 7.5.2.10]
- RLCC275e_00560: sugar ABC transporter substrate-binding protein [K10552]
- RLCC275e_00565: ABC transporter permease [K10553]
- RLCC275e_00570: sugar ABC transporter ATP-binding protein [K10554]
- RLCC275e_16035: substrate-binding domain-containing protein [K10559]
- rhaS (RLCC275e_29440): rhamnose ABC transporter substrate-binding protein [K10559]
- RLCC275e_29430: ABC transporter permease [K10560]
- RLCC275e_16030: ABC transporter permease [K10561]
- RLCC275e_29425: ABC transporter permease [K10561]
- RLCC275e_16025: ATP-binding cassette domain-containing protein [K10562; EC 7.5.2.-]
- RLCC275e_29435: sugar ABC transporter ATP-binding protein [K10562; EC 7.5.2.-]
- RLCC275e_24245: D-ribose ABC transporter substrate-binding protein [K17202]
- RLCC275e_25215: D-ribose ABC transporter substrate-binding protein [K17202]
- RLCC275e_24250: ABC transporter permease [K17203]
- RLCC275e_25200: ABC transporter permease [K17203]
- RLCC275e_24255: sugar ABC transporter ATP-binding protein [K17204]
- RLCC275e_25205: sugar ABC transporter ATP-binding protein [K17204]
- RLCC275e_21500: sugar ABC transporter substrate-binding protein [K17213]
- RLCC275e_27860: sugar ABC transporter substrate-binding protein [K17213]
- RLCC275e_33430: sugar ABC transporter substrate-binding protein [K17213]
- RLCC275e_21490: ABC transporter permease [K17214]
- RLCC275e_21495: sugar ABC transporter ATP-binding protein [K17215]
- RLCC275e_30870: extracellular solute-binding protein [K17237]
- RLCC275e_30875: sugar ABC transporter permease [K17238]
- RLCC275e_30880: carbohydrate ABC transporter permease [K17239]
- RLCC275e_30885: ABC transporter ATP-binding protein [K17240]
- RLCC275e_31640: carbohydrate ABC transporter substrate-binding protein [K17321]
- RLCC275e_31655: sugar ABC transporter permease [K17322]
- RLCC275e_31650: carbohydrate ABC transporter permease [K17323]
- RLCC275e_31665: ABC transporter ATP-binding protein [K17324]
- RLCC275e_31660: ABC transporter ATP-binding protein [K17325]
- RLCC275e_13550: extracellular solute-binding protein [K05813]
- RLCC275e_17440: extracellular solute-binding protein [K05813]
- ugpB (RLCC275e_23830): sn-glycerol-3-phosphate ABC transporter substrate-binding protein UgpB [K05813]
- RLCC275e_13545: sugar ABC transporter permease [K05814]
- RLCC275e_17435: sugar ABC transporter permease [K05814]
- ugpA (RLCC275e_23835): sn-glycerol-3-phosphate ABC transporter permease UgpA [K05814]
- RLCC275e_13540: ABC transporter permease subunit [K05815]
- RLCC275e_17430: ABC transporter permease subunit [K05815]
- ugpE (RLCC275e_23840): sn-glycerol-3-phosphate ABC transporter permease UgpE [K05815]
- ugpC (RLCC275e_13535): sn-glycerol-3-phosphate ABC transporter ATP-binding protein UgpC [K05816; EC 7.6.2.10]
- RLCC275e_17425: sn-glycerol-3-phosphate import ATP-binding protein UgpC [K05816; EC 7.6.2.10]
- RLCC275e_23845: sn-glycerol-3-phosphate import ATP-binding protein UgpC [K05816; EC 7.6.2.10]
- RLCC275e_00805: phosphonate ABC transporter substrate-binding protein [K02040]
- pstS (RLCC275e_06745): phosphate ABC transporter substrate-binding protein PstS [K02040]
- pstC (RLCC275e_00810): phosphate ABC transporter permease subunit PstC [K02037]
- pstC (RLCC275e_06750): phosphate ABC transporter permease subunit PstC [K02037]
- pstA (RLCC275e_00815): phosphate ABC transporter permease PstA [K02038]
- pstA (RLCC275e_06755): phosphate ABC transporter permease PstA [K02038]
- RLCC275e_00820: phosphate ABC transporter ATP-binding protein [K02036; EC 7.3.2.1]
- pstB (RLCC275e_06760): phosphate ABC transporter ATP-binding protein PstB [K02036; EC 7.3.2.1]
- phnD (RLCC275e_22770): phosphonate ABC transporter substrate-binding protein [K02044]
- phnE (RLCC275e_22760): phosphonate ABC transporter, permease protein PhnE [K02042]
- phnE (RLCC275e_22765): phosphonate ABC transporter, permease protein PhnE [K02042]
- phnC (RLCC275e_22775): phosphonate ABC transporter ATP-binding protein [K02041; EC 7.3.2.2]
- RLCC275e_20625: amino acid ABC transporter ATP-binding protein [K10004; EC 7.4.2.1]
- RLCC275e_25435: transporter substrate-binding domain-containing protein [K10018]
- RLCC275e_28810: transporter substrate-binding domain-containing protein [K10018]
- RLCC275e_25445: ABC transporter permease subunit [K10019]
- RLCC275e_28820: ABC transporter permease subunit [K10019]
- RLCC275e_25440: ABC transporter permease subunit [K10020]
- RLCC275e_28815: ABC transporter permease subunit [K10020]
- RLCC275e_25430: amino acid ABC transporter ATP-binding protein [K10021; EC 7.4.2.1]
- RLCC275e_28825: ATP-binding cassette domain-containing protein [K10021; EC 7.4.2.1]
- RLCC275e_09025: amino acid ABC transporter substrate-binding protein [K09969]
- RLCC275e_09020: amino acid ABC transporter permease [K09970]
- RLCC275e_09015: amino acid ABC transporter permease [K09971]
- RLCC275e_09010: amino acid ABC transporter ATP-binding protein [K09972; EC 7.4.2.1]
- RLCC275e_21395: amino acid ABC transporter substrate-binding protein [K02424]
- RLCC275e_21400: amino acid ABC transporter permease [K10009]
- RLCC275e_21405: amino acid ABC transporter ATP-binding protein [K10010; EC 7.4.2.1]
- RLCC275e_03250: amino acid ABC transporter substrate-binding protein [K16957]
- RLCC275e_03255: amino acid ABC transporter permease [K16958]
- RLCC275e_03260: amino acid ABC transporter permease [K16959]
- RLCC275e_03245: amino acid ABC transporter ATP-binding protein [K16960; EC 7.4.2.1]
- RLCC275e_10890: ABC transporter substrate-binding protein [K01999]
- RLCC275e_16055: branched-chain amino acid ABC transporter substrate-binding protein [K01999]
- RLCC275e_17125: branched-chain amino acid ABC transporter substrate-binding protein [K01999]
- RLCC275e_17805: ABC transporter substrate-binding protein [K01999]
- RLCC275e_25270: ABC transporter substrate-binding protein [K01999]
- RLCC275e_25925: ABC transporter substrate-binding protein [K01999]
- RLCC275e_26735: ABC transporter substrate-binding protein [K01999]
- RLCC275e_27080: ABC transporter substrate-binding protein [K01999]
- RLCC275e_29375: ABC transporter substrate-binding protein [K01999]
- RLCC275e_29840: transporter substrate-binding domain-containing protein [K01999]
- RLCC275e_06195: branched-chain amino acid ABC transporter permease [K01997]
- RLCC275e_17150: branched-chain amino acid ABC transporter permease [K01997]
- RLCC275e_17810: branched-chain amino acid ABC transporter permease [K01997]
- RLCC275e_25275: branched-chain amino acid ABC transporter permease [K01997]
- RLCC275e_25940: branched-chain amino acid ABC transporter permease [K01997]
- RLCC275e_26740: branched-chain amino acid ABC transporter permease [K01997]
- RLCC275e_27065: branched-chain amino acid ABC transporter permease [K01997]
- RLCC275e_29390: branched-chain amino acid ABC transporter permease [K01997]
- livM (RLCC275e_17145): high-affinity branched-chain amino acid ABC transporter permease LivM [K01998]
- RLCC275e_17815: branched-chain amino acid ABC transporter permease [K01998]
- RLCC275e_25280: branched-chain amino acid ABC transporter permease [K01998]
- RLCC275e_25945: branched-chain amino acid ABC transporter permease [K01998]
- RLCC275e_26745: branched-chain amino acid ABC transporter permease [K01998]
- RLCC275e_29395: branched-chain amino acid ABC transporter permease [K01998]
- RLCC275e_17140: ABC transporter ATP-binding protein [K01995]
- RLCC275e_17820: ABC transporter ATP-binding protein [K01995]
- RLCC275e_25285: ABC transporter ATP-binding protein [K01995]
- RLCC275e_25930: ABC transporter ATP-binding protein [K01995]
- RLCC275e_26750: ABC transporter ATP-binding protein [K01995]
- RLCC275e_27075: ABC transporter ATP-binding protein [K01995]
- RLCC275e_29380: ABC transporter ATP-binding protein [K01995]
- RLCC275e_17135: ABC transporter ATP-binding protein [K01996]
- RLCC275e_17825: ABC transporter ATP-binding protein [K01996]
- RLCC275e_25290: ABC transporter ATP-binding protein [K01996]
- RLCC275e_25935: ABC transporter ATP-binding protein [K01996]
- RLCC275e_26755: ABC transporter ATP-binding protein [K01996]
- RLCC275e_27070: ABC transporter ATP-binding protein [K01996]
- RLCC275e_29385: ABC transporter ATP-binding protein [K01996]
- RLCC275e_30700: MetQ/NlpA family lipoprotein [K02073]
- RLCC275e_30720: ABC transporter permease [K02072]
- RLCC275e_30715: methionine ABC transporter ATP-binding protein [K02071]
- urtA (RLCC275e_17100): urea ABC transporter substrate-binding protein [K11959]
- RLCC275e_29825: substrate-binding domain-containing protein [K11959]
- urtB (RLCC275e_17095): urea ABC transporter permease subunit UrtB [K11960]
- RLCC275e_29820: branched-chain amino acid ABC transporter permease [K11960]
- urtC (RLCC275e_17090): urea ABC transporter permease subunit UrtC [K11961]
- RLCC275e_29815: ATP-binding cassette domain-containing protein [K11961]
- urtD (RLCC275e_17085): urea ABC transporter ATP-binding protein UrtD [K11962]
- urtE (RLCC275e_17080): urea ABC transporter ATP-binding subunit UrtE [K11963]
- RLCC275e_29810: ABC transporter ATP-binding protein [K11963]
- RLCC275e_16075: peptide ABC transporter substrate-binding protein [K15580]
- RLCC275e_16080: ABC transporter permease subunit [K15581]
- RLCC275e_16085: ABC transporter permease subunit [K15582]
- RLCC275e_16090: ABC transporter ATP-binding protein [K15583]
- RLCC275e_16095: ATP-binding cassette domain-containing protein [K10823]
- RLCC275e_02060: ABC transporter substrate-binding protein [K12368]
- RLCC275e_02065: ABC transporter permease subunit [K12369]
- RLCC275e_02070: ABC transporter permease subunit [K12370]
- RLCC275e_02075: ABC transporter ATP-binding protein [K12371]
- RLCC275e_02080: ABC transporter ATP-binding protein [K12372]
- RLCC275e_22850: ABC transporter substrate-binding protein [K13893]
- RLCC275e_22855: microcin C ABC transporter permease YejB [K13894]
- RLCC275e_22860: ABC transporter permease [K13895]
- RLCC275e_22865: ABC transporter ATP-binding protein [K13896]
- RLCC275e_32250: iron-siderophore ABC transporter substrate-binding protein [K23227]
- fhuB (RLCC275e_32245): Fe(3+)-hydroxamate ABC transporter permease FhuB [K23228]
- RLCC275e_32255: ATP-binding cassette domain-containing protein [K10829; EC 7.2.2.16]
- RLCC275e_13730: zinc ABC transporter substrate-binding protein [K09815]
- RLCC275e_13720: iron chelate uptake ABC transporter family permease subunit [K09816]
- RLCC275e_13725: metal ABC transporter ATP-binding protein [K09817; EC 7.2.2.20]
- RLCC275e_17695: metal ABC transporter substrate-binding protein [K11604]
- sitC (RLCC275e_17705): iron/manganese ABC transporter permease subunit SitC [K11605]
- RLCC275e_17710: metal ABC transporter permease [K11606]
- RLCC275e_17700: manganese/iron ABC transporter ATP-binding protein [K11607]
- RLCC275e_03040: biotin transporter BioY [K03523]
- RLCC275e_03045: energy-coupling factor transporter transmembrane protein EcfT [K16783]
- RLCC275e_03050: ABC transporter ATP-binding protein [K16784; EC 7.6.2.-]
- RLCC275e_02195: ABC transporter permease [K09690]
- RLCC275e_16500: ABC transporter permease [K09690]
- RLCC275e_02190: ABC transporter ATP-binding protein [K09691; EC 7.5.2.14]
- RLCC275e_16495: ABC transporter ATP-binding protein [K09691; EC 7.5.2.14]
- RLCC275e_33530: ABC transporter permease [K09694]
- nodI (RLCC275e_33525): nodulation factor ABC transporter ATP-binding protein NodI [K09695]
- RLCC275e_06960: lipoprotein-releasing ABC transporter permease subunit [K09808]
- RLCC275e_06965: ABC transporter ATP-binding protein [K09810; EC 7.6.2.-]
- ccmD (RLCC275e_20900): heme exporter protein CcmD [K02196]
- RLCC275e_20895: heme ABC transporter permease [K02195]
- ccmB (RLCC275e_20890): heme exporter protein CcmB [K02194]
- ccmA (RLCC275e_20885): heme ABC exporter ATP-binding protein CcmA [K02193; EC 7.6.2.5]
- lptF (RLCC275e_06120): LPS export ABC transporter permease LptF [K07091]
- lptG (RLCC275e_06115): LPS export ABC transporter permease LptG [K11720]
- lptB (RLCC275e_00255): LPS export ABC transporter ATP-binding protein [K06861; EC 7.5.2.5]
- RLCC275e_19830: ABC transporter permease [K09811]
- ftsE (RLCC275e_19825): cell division ATP-binding protein FtsE [K09812]
- RLCC275e_22830: ABC transporter ATP-binding protein [K11085; EC 7.5.2.6]
- RLCC275e_28455: ABC transporter ATP-binding protein [K18889]
- RLCC275e_28450: ABC transporter ATP-binding protein [K18890]
- RLCC275e_31320: peptidase domain-containing ABC transporter [K11004]
- RLCC275e_05945: ABC transporter ATP-binding protein/permease [K24821]
- RLCC275e_12920: ABC transporter ATP-binding protein [K18893]
- RLCC275e_15750: ABC transporter ATP-binding protein [K18893]
- RLCC275e_15760: ABC transporter ATP-binding protein [K18893]
- RLCC275e_01245: type I secretion system permease/ATPase [K12536]
- RLCC275e_16640: type I secretion system permease/ATPase [K12536]
- RLCC275e_22240: type I secretion system permease/ATPase [K12536]
- RLCC275e_30835: ATP-binding cassette domain-containing protein [K16012]
- cydD (RLCC275e_30840): thiol reductant ABC exporter subunit CydD [K16013]
- RLCC275e_00725: ABC transporter ATP-binding protein/permease [K02471]
- RLCC275e_21250: ABC transporter ATP-binding protein/permease [K02471]

This pathway is ABC transporters - Rhizobium brockwellii.
KEGG pathway rbw02010
